Organism: Boechera stricta
Source: PlantRegMap
Method: promoter scan with the factor's binding motif, no further support

Genes with the motif in their promoter (1130):
Bostr.26833s0139, Bostr.2021s0003, Bostr.19424s0043, Bostr.25463s0333, Bostr.20505s0092, Bostr.3359s0179, Bostr.19424s0015, Bostr.7867s1595, Bostr.26959s0075, Bostr.7903s0158, Bostr.30275s0410, Bostr.26675s0132, Bostr.22252s0195, Bostr.0556s0764, Bostr.10273s0445, Bostr.18473s0028, Bostr.1040s0036, Bostr.23794s0130, Bostr.30057s0040, Bostr.0556s0577, Bostr.8819s0061, Bostr.0124s0126, Bostr.10689s0069, Bostr.3751s0003, Bostr.26613s0004,
Bostr.19424s0188, Bostr.27991s0068, Bostr.25463s0397, Bostr.20129s0489, Bostr.19424s0864, Bostr.7867s0597, Bostr.29223s0189, Bostr.13129s0444, Bostr.2128s0136, Bostr.26833s0917, Bostr.7867s0847, Bostr.9600s0044, Bostr.26833s0514, Bostr.12302s0106, Bostr.20505s0018, Bostr.13158s0076, Bostr.6864s0022, Bostr.29044s0120, Bostr.30275s0334, Bostr.19424s0948, Bostr.26527s0336, Bostr.27991s0211, Bostr.0568s0310, Bostr.22252s0123, Bostr.0556s0292,
Bostr.8192s0001, Bostr.20505s0186, Bostr.10399s0001, Bostr.6864s0178, Bostr.15654s0007, Bostr.6251s0085, Bostr.7867s0235, Bostr.29044s0079, Bostr.15697s0004, Bostr.6864s0076, Bostr.26833s0321, Bostr.19424s0281, Bostr.18975s0001, Bostr.12645s0014, Bostr.2902s0243, Bostr.10273s0428, Bostr.7128s0461, Bostr.0124s0127, Bostr.22252s0275, Bostr.12659s0188, Bostr.26959s0105, Bostr.26675s0023, Bostr.6864s0127, Bostr.29223s0213, Bostr.23794s0465,
Bostr.3359s0147, Bostr.7867s0850, Bostr.19046s0094, Bostr.3359s0057, Bostr.0556s0457, Bostr.17161s0001, Bostr.0597s0208, Bostr.12645s0010, Bostr.25375s0039, Bostr.19424s0638, Bostr.19424s0160, Bostr.0124s0075, Bostr.2570s0032, Bostr.7305s0077, Bostr.7128s0387, Bostr.1460s0080, Bostr.19424s0125, Bostr.13083s0045, Bostr.20129s0322, Bostr.28508s0002, Bostr.5325s0074, Bostr.22252s0340, Bostr.2983s0192, Bostr.25542s0104, Bostr.27991s0052,
Bostr.7867s0976, Bostr.7128s0069, Bostr.25993s0525, Bostr.26833s0185, Bostr.22252s0365, Bostr.6758s0002, Bostr.9638s0092, Bostr.18351s0067, Bostr.7867s1477, Bostr.26326s0028, Bostr.15697s0120, Bostr.11793s0065, Bostr.14419s0071, Bostr.5022s0103, Bostr.15697s0018, Bostr.5224s0015, Bostr.6192s0005, Bostr.13129s0240, Bostr.8819s0106, Bostr.29827s0013, Bostr.6251s0004, Bostr.1460s0049, Bostr.29514s0047, Bostr.8111s0005, Bostr.10064s0064,
Bostr.26833s0616, Bostr.26833s0299, Bostr.25993s0202, Bostr.0556s0131, Bostr.2902s0253, Bostr.19424s1082, Bostr.26675s0269, Bostr.10199s0045, Bostr.29827s0207, Bostr.19424s0053, Bostr.0124s0085, Bostr.5325s0037, Bostr.29827s0100, Bostr.3877s0016, Bostr.15697s0055, Bostr.2902s0072, Bostr.10040s0138, Bostr.29827s0204, Bostr.14419s0060, Bostr.12645s0008, Bostr.10040s0293, Bostr.13158s0246, Bostr.12659s0090, Bostr.26833s0618, Bostr.2983s0003,
Bostr.27618s0001, Bostr.18473s0324, Bostr.7128s0031, Bostr.15697s0422, Bostr.7867s0050, Bostr.20505s0105, Bostr.7867s1150, Bostr.25993s0018, Bostr.25463s0293, Bostr.0556s0455, Bostr.1040s0037, Bostr.1460s0036, Bostr.13129s0140, Bostr.26833s0298, Bostr.8819s0108, Bostr.20903s0075, Bostr.25375s0027, Bostr.30057s0081, Bostr.10273s0097, Bostr.19427s0049, Bostr.23794s0321, Bostr.10058s0032, Bostr.0568s0442, Bostr.24513s0099, Bostr.3877s0007,
Bostr.3751s0033, Bostr.28625s0178, Bostr.3288s0024, Bostr.0556s0269, Bostr.18473s0143, Bostr.23794s0578, Bostr.5022s0073, Bostr.12722s0001, Bostr.15697s0239, Bostr.19424s1057, Bostr.26959s0059, Bostr.9638s0085, Bostr.29827s0043, Bostr.2128s0007, Bostr.0568s0299, Bostr.10273s0198, Bostr.18473s0309, Bostr.23997s0016, Bostr.0697s0116, Bostr.29827s0129, Bostr.13175s0068, Bostr.7867s1448, Bostr.22252s0079, Bostr.26833s0882, Bostr.19046s0074,
Bostr.20903s0195, Bostr.26527s0373, Bostr.2128s0166, Bostr.3640s0146, Bostr.6864s0217, Bostr.29827s0157, Bostr.7867s0210, Bostr.26959s0260, Bostr.5022s0106, Bostr.7200s0165, Bostr.22157s0120, Bostr.13671s0319, Bostr.27895s0020, Bostr.25993s0588, Bostr.15654s0053, Bostr.18473s0349, Bostr.11793s0126, Bostr.23794s0175, Bostr.11793s0046, Bostr.15697s0469, Bostr.20903s0154, Bostr.8169s0008, Bostr.7128s0543, Bostr.23794s0530, Bostr.28794s0017,
Bostr.9638s0009, Bostr.20129s0068, Bostr.3359s0052, Bostr.23794s0657, Bostr.20505s0084, Bostr.3288s0108, Bostr.7867s0375, Bostr.0124s0044, Bostr.25463s0412, Bostr.7867s1296, Bostr.19424s0726, Bostr.14419s0002, Bostr.13158s0253, Bostr.19046s0075, Bostr.12722s0039, Bostr.3288s0020, Bostr.2983s0144, Bostr.13671s0068, Bostr.5022s0130, Bostr.10199s0051, Bostr.28243s0069, Bostr.3877s0050, Bostr.0697s0091, Bostr.26326s0109, Bostr.13158s0015,
Bostr.9345s0063, Bostr.12302s0002, Bostr.13158s0128, Bostr.26675s0326, Bostr.30275s0424, Bostr.7128s0313, Bostr.8169s0025, Bostr.10689s0058, Bostr.13158s0359, Bostr.30275s0059, Bostr.6864s0241, Bostr.0124s0069, Bostr.19046s0092, Bostr.13129s0282, Bostr.20903s0127, Bostr.28625s0275, Bostr.13129s0445, Bostr.29827s0064, Bostr.29246s0008, Bostr.23997s0011, Bostr.2570s0143, Bostr.18351s0207, Bostr.0568s0509, Bostr.25463s0243, Bostr.19046s0093,
Bostr.20129s0465, Bostr.29827s0134, Bostr.15774s0124, Bostr.26959s0044, Bostr.0597s0033, Bostr.23794s0589, Bostr.11793s0055, Bostr.23847s0001, Bostr.3288s0065, Bostr.26675s0128, Bostr.0556s0458, Bostr.23794s0373, Bostr.6279s0001, Bostr.15774s0045, Bostr.6864s0075, Bostr.7128s0007, Bostr.5022s0010, Bostr.6251s0041, Bostr.18351s0307, Bostr.12302s0016, Bostr.0556s0641, Bostr.29827s0055, Bostr.28625s0120, Bostr.26833s0719, Bostr.3148s0104,
Bostr.10040s0232, Bostr.18351s0109, Bostr.19424s0388, Bostr.23794s0178, Bostr.26675s0149, Bostr.20903s0149, Bostr.20129s0169, Bostr.13158s0126, Bostr.22252s0136, Bostr.3148s0005, Bostr.10689s0012, Bostr.27895s0075, Bostr.29827s0093, Bostr.26527s0181, Bostr.25993s0380, Bostr.29505s0005, Bostr.19424s0423, Bostr.10199s0016, Bostr.29514s0014, Bostr.22157s0041, Bostr.19424s0605, Bostr.26833s0823, Bostr.26833s0529, Bostr.13671s0434, Bostr.19424s0906,
Bostr.26833s0915, Bostr.26833s0652, Bostr.3359s0109, Bostr.22252s0114, Bostr.27895s0142, Bostr.2128s0011, Bostr.13671s0316, Bostr.20129s0533, Bostr.6251s0118, Bostr.6758s0058, Bostr.12645s0015, Bostr.27895s0037, Bostr.18473s0213, Bostr.16335s0035, Bostr.26675s0443, Bostr.2633s0001, Bostr.13129s0357, Bostr.15774s0303, Bostr.26833s0966, Bostr.7867s0667, Bostr.25463s0146, Bostr.6251s0018, Bostr.19424s0092, Bostr.0568s0029, Bostr.25463s0046,
Bostr.6251s0023, Bostr.10199s0043, Bostr.13129s0396, Bostr.26527s0433, Bostr.0568s0177, Bostr.27991s0153, Bostr.23794s0682, Bostr.24513s0181, Bostr.25542s0235, Bostr.26959s0290, Bostr.2983s0068, Bostr.13129s0162, Bostr.10040s0094, Bostr.26959s0405, Bostr.13129s0163, Bostr.27991s0217, Bostr.10273s0404, Bostr.0568s0468, Bostr.3877s0022, Bostr.6864s0242, Bostr.17775s0010, Bostr.19424s0230, Bostr.3640s0103, Bostr.2902s0275, Bostr.20129s0339,
Bostr.0568s0121, Bostr.2983s0125, Bostr.1040s0002, Bostr.5325s0132, Bostr.28625s0001, Bostr.7128s0547, Bostr.7365s0062, Bostr.7867s0531, Bostr.19424s1069, Bostr.18473s0114, Bostr.12659s0313, Bostr.16335s0034, Bostr.26675s0288, Bostr.12645s0007, Bostr.26675s0351, Bostr.18351s0362, Bostr.20903s0051, Bostr.30275s0239, Bostr.20129s0188, Bostr.26833s0725, Bostr.4965s0001, Bostr.25219s0370, Bostr.3751s0034, Bostr.15654s0031, Bostr.13129s0183,
Bostr.18351s0115, Bostr.6864s0218, Bostr.25375s0023, Bostr.26527s0385, Bostr.2392s0042, Bostr.29827s0244, Bostr.30275s0367, Bostr.26833s0916, Bostr.13129s0005, Bostr.25993s0334, Bostr.25463s0113, Bostr.7128s0212, Bostr.2983s0134, Bostr.0597s0194, Bostr.20129s0142, Bostr.9638s0048, Bostr.10040s0129, Bostr.1460s0119, Bostr.3288s0128, Bostr.25463s0218, Bostr.7903s0173, Bostr.10689s0121, Bostr.10040s0029, Bostr.0568s0538, Bostr.5022s0050,
Bostr.13671s0020, Bostr.28741s0001, Bostr.19424s0361, Bostr.25993s0149, Bostr.15774s0031, Bostr.9686s0013, Bostr.7128s0687, Bostr.25993s0179, Bostr.18351s0232, Bostr.27991s0134, Bostr.7867s0790, Bostr.25219s0568, Bostr.7867s1162, Bostr.30275s0109, Bostr.22157s0135, Bostr.23794s0741, Bostr.23794s0177, Bostr.25219s0132, Bostr.7128s0384, Bostr.12659s0389, Bostr.10273s0093, Bostr.18351s0341, Bostr.4824s0028, Bostr.25542s0196, Bostr.4824s0051,
Bostr.26675s0450, Bostr.15697s0345, Bostr.2626s0001, Bostr.13158s0252, Bostr.2618s0011, Bostr.26326s0122, Bostr.20903s0146, Bostr.26959s0062, Bostr.3148s0208, Bostr.7128s0029, Bostr.2902s0287, Bostr.10303s0001, Bostr.25301s0002, Bostr.0568s0245, Bostr.6864s0240, Bostr.20129s0238, Bostr.0568s0515, Bostr.25993s0150, Bostr.23172s0001, Bostr.2570s0066, Bostr.29827s0072, Bostr.30275s0318, Bostr.13129s0457, Bostr.0568s0317, Bostr.7903s0150,
Bostr.13158s0153, Bostr.2618s0045, Bostr.3640s0150, Bostr.25542s0067, Bostr.0597s0195, Bostr.26833s0087, Bostr.0556s0271, Bostr.24513s0013, Bostr.17584s0020, Bostr.10040s0081, Bostr.7867s0826, Bostr.0568s0118, Bostr.4824s0052, Bostr.26833s0221, Bostr.29827s0124, Bostr.9345s0014, Bostr.7867s1221, Bostr.26527s0007, Bostr.7128s0447, Bostr.7903s0144, Bostr.29246s0036, Bostr.7867s1358, Bostr.9638s0063, Bostr.19424s1128, Bostr.4824s0001,
Bostr.26326s0116, Bostr.25542s0081, Bostr.8819s0168, Bostr.7867s1262, Bostr.20129s0355, Bostr.15697s0323, Bostr.2021s0057, Bostr.20903s0208, Bostr.15697s0257, Bostr.20968s0001, Bostr.19046s0007, Bostr.10040s0308, Bostr.0597s0207, Bostr.13175s0076, Bostr.30275s0455, Bostr.29827s0037, Bostr.19424s0639, Bostr.29827s0166, Bostr.18473s0220, Bostr.29044s0023, Bostr.23794s0009, Bostr.3751s0001, Bostr.19046s0076, Bostr.2902s0059, Bostr.7128s0614,
Bostr.7128s0143, Bostr.14547s0007, Bostr.3877s0020, Bostr.19424s0856, Bostr.10040s0299, Bostr.26959s0424, Bostr.10273s0170, Bostr.26675s0156, Bostr.23794s0015, Bostr.23794s0064, Bostr.7867s0975, Bostr.27895s0077, Bostr.29827s0068, Bostr.19424s0202, Bostr.15774s0029, Bostr.7128s0537, Bostr.20903s0084, Bostr.25219s0312, Bostr.23794s0289, Bostr.0124s0148, Bostr.26833s0136, Bostr.26092s0001, Bostr.7867s0791, Bostr.26675s0051, Bostr.2570s0029,
Bostr.23794s0241, Bostr.26833s0059, Bostr.23794s0033, Bostr.26056s0001, Bostr.29044s0098, Bostr.10273s0133, Bostr.7867s0021, Bostr.26675s0174, Bostr.26675s0092, Bostr.15774s0311, Bostr.7867s0779, Bostr.19424s0936, Bostr.24340s0014, Bostr.2983s0109, Bostr.1040s0011, Bostr.18351s0133, Bostr.28625s0323, Bostr.7305s0051, Bostr.1643s0001, Bostr.22252s0089, Bostr.30275s0225, Bostr.22157s0137, Bostr.15774s0082, Bostr.1040s0032, Bostr.20471s0001,
Bostr.18473s0269, Bostr.29223s0128, Bostr.22252s0366, Bostr.29827s0128, Bostr.29223s0107, Bostr.25463s0395, Bostr.29505s0012, Bostr.24513s0017, Bostr.7867s0726, Bostr.22252s0276, Bostr.22157s0168, Bostr.2128s0027, Bostr.25219s0288, Bostr.15697s0093, Bostr.23794s0735, Bostr.2983s0078, Bostr.18351s0062, Bostr.25463s0308, Bostr.1460s0161, Bostr.23794s0237, Bostr.25993s0188, Bostr.27895s0135, Bostr.7867s0264, Bostr.26959s0038, Bostr.26675s0346,
Bostr.4485s0011, Bostr.28625s0095, Bostr.22252s0170, Bostr.3359s0009, Bostr.10040s0348, Bostr.20903s0147, Bostr.15774s0185, Bostr.20129s0521, Bostr.25463s0260, Bostr.1040s0065, Bostr.7867s0701, Bostr.19424s0675, Bostr.2651s0001, Bostr.26527s0037, Bostr.26833s0590, Bostr.30275s0272, Bostr.12302s0097, Bostr.0697s0130, Bostr.20903s0035, Bostr.6251s0153, Bostr.20903s0211, Bostr.0697s0123, Bostr.13083s0046, Bostr.9017s0021, Bostr.6251s0116,
Bostr.3053s0011, Bostr.9638s0126, Bostr.26326s0001, Bostr.0568s0105, Bostr.7867s0849, Bostr.1040s0069, Bostr.22252s0303, Bostr.9638s0118, Bostr.26527s0454, Bostr.7867s1347, Bostr.19424s0040, Bostr.7867s0395, Bostr.13129s0124, Bostr.26833s0605, Bostr.22157s0138, Bostr.23794s0150, Bostr.30275s0303, Bostr.24145s0001, Bostr.15697s0467, Bostr.19424s0122, Bostr.19424s0127, Bostr.13129s0313, Bostr.3279s0003, Bostr.26833s0127, Bostr.7903s0177,
Bostr.12302s0133, Bostr.0556s0361, Bostr.30057s0095, Bostr.25219s0423, Bostr.6864s0207, Bostr.30275s0217, Bostr.26675s0095, Bostr.25463s0323, Bostr.10199s0148, Bostr.9638s0100, Bostr.26326s0093, Bostr.18351s0229, Bostr.3359s0146, Bostr.15774s0044, Bostr.28243s0063, Bostr.10689s0090, Bostr.29827s0135, Bostr.18351s0349, Bostr.0597s0055, Bostr.0124s0070, Bostr.3148s0246, Bostr.5022s0064, Bostr.26675s0163, Bostr.3751s0027, Bostr.15374s0007,
Bostr.7200s0184, Bostr.13158s0222, Bostr.26326s0070, Bostr.13158s0251, Bostr.27299s0001, Bostr.25219s0021, Bostr.5763s0015, Bostr.10689s0035, Bostr.26527s0157, Bostr.30275s0379, Bostr.13083s0066, Bostr.0556s0684, Bostr.29827s0153, Bostr.18857s0001, Bostr.30057s0097, Bostr.26833s0581, Bostr.5022s0143, Bostr.23997s0026, Bostr.25463s0120, Bostr.6864s0212, Bostr.26959s0349, Bostr.5325s0021, Bostr.13671s0156, Bostr.29827s0286, Bostr.22157s0171,
Bostr.3279s0021, Bostr.25993s0201, Bostr.3359s0119, Bostr.1040s0076, Bostr.13158s0243, Bostr.20129s0131, Bostr.8169s0014, Bostr.6773s0002, Bostr.18351s0350, Bostr.18473s0247, Bostr.25463s0222, Bostr.13158s0127, Bostr.19424s0397, Bostr.19046s0032, Bostr.25371s0001, Bostr.27895s0107, Bostr.0556s0513, Bostr.19424s0706, Bostr.7867s1425, Bostr.25219s0297, Bostr.19424s0701, Bostr.11793s0087, Bostr.26527s0054, Bostr.26833s0895, Bostr.18351s0415,
Bostr.13129s0232, Bostr.2570s0028, Bostr.10064s0045, Bostr.18351s0398, Bostr.12659s0361, Bostr.15697s0066, Bostr.10199s0119, Bostr.7128s0659, Bostr.30057s0005, Bostr.26527s0280, Bostr.20903s0085, Bostr.6128s0005, Bostr.12659s0088, Bostr.12659s0312, Bostr.10199s0014, Bostr.12433s0001, Bostr.26959s0006, Bostr.13671s0420, Bostr.18351s0237, Bostr.20505s0124, Bostr.15654s0027, Bostr.5022s0151, Bostr.25542s0150, Bostr.3148s0269, Bostr.26959s0161,
Bostr.7867s1426, Bostr.7128s0358, Bostr.20129s0394, Bostr.15697s0138, Bostr.23794s0394, Bostr.27991s0205, Bostr.7365s0001, Bostr.10273s0383, Bostr.0201s0001, Bostr.24513s0090, Bostr.0124s0098, Bostr.8819s0153, Bostr.13129s0158, Bostr.20505s0009, Bostr.10689s0137, Bostr.15697s0372, Bostr.27991s0157, Bostr.25463s0350, Bostr.29827s0045, Bostr.7128s0645, Bostr.0597s0023, Bostr.28625s0180, Bostr.18473s0373, Bostr.22157s0134, Bostr.28508s0001,
Bostr.13083s0044, Bostr.18813s0003, Bostr.19424s0836, Bostr.20129s0144, Bostr.23794s0568, Bostr.10089s0011, Bostr.13671s0491, Bostr.13083s0039, Bostr.7867s0382, Bostr.7200s0012, Bostr.25993s0575, Bostr.29044s0080, Bostr.10273s0001, Bostr.23794s0034, Bostr.13158s0052, Bostr.3288s0028, Bostr.29246s0046, Bostr.7867s0022, Bostr.7128s0685, Bostr.7867s1063, Bostr.25375s0040, Bostr.18351s0295, Bostr.13158s0259, Bostr.19424s0042, Bostr.13671s0433,
Bostr.29514s0012, Bostr.3640s0181, Bostr.12659s0177, Bostr.25219s0373, Bostr.22252s0206, Bostr.18473s0119, Bostr.0124s0105, Bostr.26675s0386, Bostr.8819s0002, Bostr.19046s0103, Bostr.7867s0023, Bostr.7128s0302, Bostr.22157s0145, Bostr.29044s0036, Bostr.25993s0543, Bostr.25463s0012, Bostr.2570s0220, Bostr.2199s0026, Bostr.25993s0152, Bostr.22252s0168, Bostr.22252s0090, Bostr.25463s0244, Bostr.30275s0108, Bostr.26959s0166, Bostr.2392s0035,
Bostr.29223s0173, Bostr.23794s0521, Bostr.0556s0133, Bostr.25993s0513, Bostr.26527s0251, Bostr.26833s0309, Bostr.26675s0254, Bostr.29827s0053, Bostr.24399s0013, Bostr.1040s0087, Bostr.24513s0187, Bostr.25993s0496, Bostr.5325s0133, Bostr.20903s0087, Bostr.7867s0379, Bostr.19424s0387, Bostr.17584s0008, Bostr.2570s0039, Bostr.29514s0009, Bostr.10199s0084, Bostr.23794s0593, Bostr.28625s0312, Bostr.26675s0131, Bostr.5109s0001, Bostr.20903s0061,
Bostr.5022s0017, Bostr.26959s0429, Bostr.7867s0084, Bostr.26833s0050, Bostr.7128s0378, Bostr.0697s0017, Bostr.25463s0013, Bostr.7128s0577, Bostr.7867s1315, Bostr.18351s0261, Bostr.13671s0490, Bostr.15697s0470, Bostr.13389s0001, Bostr.12659s0230, Bostr.6864s0010, Bostr.25993s0120, Bostr.20055s0105, Bostr.26833s0355, Bostr.0597s0029, Bostr.5022s0057, Bostr.0556s0642, Bostr.24513s0224, Bostr.29827s0205, Bostr.29827s0021, Bostr.2570s0199,
Bostr.20129s0160, Bostr.23447s0002, Bostr.10064s0044, Bostr.23794s0466, Bostr.15697s0162, Bostr.15654s0057, Bostr.26675s0058, Bostr.8819s0146, Bostr.19424s0525, Bostr.19424s0907, Bostr.26527s0021, Bostr.19424s0056, Bostr.25463s0134, Bostr.7903s0143, Bostr.23794s0676, Bostr.7867s0532, Bostr.2570s0115, Bostr.13158s0097, Bostr.7867s0241, Bostr.26527s0276, Bostr.25219s0151, Bostr.13175s0077, Bostr.10040s0006, Bostr.12659s0099, Bostr.20505s0191,
Bostr.10040s0126, Bostr.2199s0010, Bostr.13158s0223, Bostr.7128s0072, Bostr.10040s0188, Bostr.13129s0424, Bostr.25570s0012, Bostr.0556s0382, Bostr.9600s0015, Bostr.20910s0009, Bostr.13671s0473, Bostr.7867s1519, Bostr.5224s0011, Bostr.23794s0336, Bostr.18351s0216, Bostr.25463s0168, Bostr.10040s0276, Bostr.3877s0058, Bostr.2128s0070, Bostr.25494s0006, Bostr.30275s0243, Bostr.8819s0087, Bostr.25463s0047, Bostr.2021s0066, Bostr.20903s0192,
Bostr.0556s0546, Bostr.7867s0085, Bostr.29827s0115, Bostr.15654s0081, Bostr.19424s0409, Bostr.7903s0092, Bostr.15697s0114, Bostr.10040s0250, Bostr.5022s0058, Bostr.2902s0347, Bostr.18473s0323, Bostr.0568s0495, Bostr.26959s0133, Bostr.3751s0023, Bostr.19424s0360, Bostr.3148s0222, Bostr.25463s0129, Bostr.22157s0008, Bostr.4096s0001, Bostr.22252s0169, Bostr.17016s0010, Bostr.10199s0071, Bostr.7365s0014, Bostr.25463s0340, Bostr.6864s0291,
Bostr.25375s0029, Bostr.12659s0365, Bostr.12645s0034, Bostr.13129s0177, Bostr.2128s0016, Bostr.12659s0360, Bostr.25463s0089, Bostr.3148s0150, Bostr.26959s0145, Bostr.7867s1039, Bostr.2570s0063, Bostr.26326s0029, Bostr.19424s1058, Bostr.25219s0059, Bostr.11568s0024, Bostr.25219s0068, Bostr.26833s0256, Bostr.0556s0183, Bostr.22252s0156, Bostr.7867s1584, Bostr.20129s0313, Bostr.20129s0267, Bostr.26326s0112, Bostr.2570s0114, Bostr.8819s0043,
Bostr.15774s0266, Bostr.13158s0358, Bostr.13158s0282, Bostr.26833s0913, Bostr.19424s0074, Bostr.23794s0558, Bostr.26527s0013, Bostr.9345s0033, Bostr.26675s0043, Bostr.9638s0078, Bostr.29223s0102, Bostr.8819s0165, Bostr.22252s0129, Bostr.13158s0125, Bostr.7867s0964, Bostr.2570s0191, Bostr.29827s0152, Bostr.29827s0063, Bostr.0568s0306, Bostr.6192s0008, Bostr.20129s0262, Bostr.26675s0057, Bostr.14419s0024, Bostr.17016s0022, Bostr.5224s0023,
Bostr.24513s0138, Bostr.3640s0098, Bostr.12302s0156, Bostr.10689s0046, Bostr.28830s0001, Bostr.7867s0925, Bostr.19424s1103, Bostr.19424s0246, Bostr.16335s0076, Bostr.23794s0522, Bostr.26675s0316, Bostr.25463s0264, Bostr.18351s0231, Bostr.0568s0296, Bostr.3751s0005, Bostr.20129s0051, Bostr.26833s0454, Bostr.30057s0026, Bostr.19424s0101, Bostr.25463s0132, Bostr.0697s0057, Bostr.2902s0306, Bostr.8819s0008, Bostr.26527s0374, Bostr.29827s0275,
Bostr.26675s0301, Bostr.15697s0346, Bostr.22252s0326, Bostr.13129s0406, Bostr.2128s0137, Bostr.10479s0001, Bostr.3640s0104, Bostr.12659s0223, Bostr.13208s0004, Bostr.26833s0501, Bostr.26326s0157, Bostr.7867s0083, Bostr.5022s0066, Bostr.13158s0082, Bostr.26959s0303, Bostr.2570s0175, Bostr.9600s0030, Bostr.3148s0200, Bostr.29044s0071, Bostr.20505s0029, Bostr.12645s0016, Bostr.23794s0286, Bostr.26527s0159, Bostr.29827s0164, Bostr.8819s0007,
Bostr.28625s0137, Bostr.10273s0076, Bostr.28243s0065, Bostr.4825s0018, Bostr.22252s0341, Bostr.22772s0001, Bostr.15774s0023, Bostr.2983s0157, Bostr.29827s0051, Bostr.3148s0193, Bostr.11793s0054, Bostr.25463s0171, Bostr.12659s0305, Bostr.19424s0911, Bostr.10058s0029, Bostr.22157s0062, Bostr.10273s0302, Bostr.18473s0299, Bostr.13671s0257, Bostr.30275s0393, Bostr.24513s0222, Bostr.13158s0250, Bostr.2902s0227, Bostr.1040s0015, Bostr.26326s0010,
Bostr.2902s0288, Bostr.7867s0045, Bostr.10040s0177, Bostr.19424s0792, Bostr.5325s0069, Bostr.2902s0368, Bostr.8819s0078, Bostr.23794s0211, Bostr.23794s0767, Bostr.12722s0002, Bostr.25993s0591, Bostr.25463s0387, Bostr.20129s0495, Bostr.8819s0070, Bostr.3148s0067, Bostr.19424s0928, Bostr.9017s0031, Bostr.25993s0535, Bostr.0556s0600, Bostr.7128s0409, Bostr.27991s0156, Bostr.25463s0043, Bostr.25993s0406, Bostr.8819s0023, Bostr.12319s0002,
Bostr.25463s0276, Bostr.22252s0337, Bostr.28625s0244, Bostr.5325s0128, Bostr.25463s0136, Bostr.26833s0058, Bostr.11568s0045, Bostr.25494s0023, Bostr.30275s0292, Bostr.26959s0402, Bostr.27991s0219, Bostr.19424s1115, Bostr.7128s0030, Bostr.19424s1025, Bostr.10273s0125, Bostr.25542s0082, Bostr.10040s0255, Bostr.25494s0018, Bostr.28625s0179, Bostr.19046s0045, Bostr.23794s0331, Bostr.25219s0552, Bostr.19424s0526, Bostr.26833s0934, Bostr.20129s0290,
Bostr.29044s0118, Bostr.13671s0142, Bostr.18351s0082, Bostr.0597s0166, Bostr.26675s0331

Regulon: Bostr.10273s0077 targets
